Carbon fixation pathways in prokaryotes - Luteimonas fraxinea
KEGG pathway lfx00720
Organism: Luteimonas fraxinea (Prokaryotes > Bacteria > other Gammaproteobacteria > Luteimonas)
Derived from the reference map by orthology, which does not show that the pathway is active here.
Class: Metabolism > Energy metabolism

Carbon fixation is an important pathway for autotrophs living in various environments. Plants and cyanobacteria fix CO2 as organic compounds using solar energy mainly by the reductive pentose phosphate cycle (also called Calvin cycle, Calvin-Benson cycle, or Calvin-Benson-Bassham cycle). There are, at least, five additional carbon fixation pathways known to exist in autotrophic bacteria and archaea, which differ in reducing compounds, energy source, and oxygen sensitivity of enzymes. (i) The reductive citric acid cycle (Arnon-Buchanan cycle) is found in microaerophiles and anaerobes, such as green sulfur bacteria. In one complete turn of this cycle, four molecules of CO2 are fixed by the enzymes that are sensitive to oxygen, resulting in the production of one molecule of oxaloacetate, which is itself an intermediate of the cycle. (ii) The reductive acetyl-CoA pathway (Wood-Ljungdahl pathway) is found in strictly anaerobic bacteria and archaea (Proteobacteria, Planctomycetes, Spirochaetes, and Euryarchaeota), some of which are methane-forming. A bifunctional enzyme, carbon monoxide dehydrogenase/acetyl-CoA synthase, catalyzes the reactions from CO2 to CO and from CO2 to a methyl group, and then to generate acetyl-CoA. (iii) The 3-hydroxypropionate bicycle is found in some green non-sulphur bacteria of the family Chloroflexaceae. In one complete turn of this bicycle, three molecules of bicarbonate are converted into one molecule of pyruvate. In addition, this bicycle provides the secondary benefit of useful intermediates for biosynthesis: acetyl-CoA, glyoxylate, and succinyl-CoA. (iv) The hydroxypropionate-hydroxybutyrate cycle is found in aerobic Crenarchaeota, Acidianus, Metallosphaera, and Sulfolobales. Some of the intermediates and the carboxylation reactions are the same as in the 3-hydroxypropionate bicycle. One complete turn of this cycle generates two molecules of acetyl-CoA, one of which is reutilized in the the cycle and the other is removed for cell material biosynthesis. (v) The dicarboxylate-hydroxybutyrate cycle was named after its intermediates: succinate (a kind of dicarboxylate) and hydroxybutyrate. This cycle has been found only in Ignicoccus hospitals, a strictly anaerobic hyperthermophilic archaea. Recent genome study suggests that this cycle may exist in Desulfurococcales (to which Ignicoccus belongs) and Thermoproteales (a taxon close to the origin of archaea). The first half of the cycle, from acetyl-CoA to succinate-CoA, corresponds to the reductive citric acid cycle and the latter half of the cycle, from succinate-CoA to two molecules of acetyl-CoA, corresponds to the hydroxypropionate-hydroxybutyrate cycle.

## Phosphate acetyltransferase-acetate kinase pathway, acetyl-CoA => acetate (module M00579, complete in this genome)
(1) Acetyl-CoA <=> Acetyl phosphate. Acetyl-CoA + Orthophosphate <=> CoA + Acetyl phosphate (R00230, EC 2.3.1.8). Catalysed by phosphate acetyltransferase: LU699_06790.
(2) Acetyl phosphate <=> Acetate. ATP + Acetate <=> ADP + Acetyl phosphate (R00315, EC 2.7.2.1). Catalysed by acetate kinase: LU699_06780.

## Reductive citrate cycle (Arnon-Buchanan cycle) (module M00173, partly present)
(1) Acetyl-CoA => Pyruvate. Reaction R01196 or R10866. No gene is listed for this step.
(2) Pyruvate => Phosphoenolpyruvate. ATP + Pyruvate + H2O <=> AMP + Phosphoenolpyruvate + Orthophosphate (R00199, EC 2.7.9.2). Catalysed by pyruvate, water dikinase: ppsA (LU699_17715).
(3) Phosphoenolpyruvate => Oxaloacetate. Orthophosphate + Oxaloacetate <=> H2O + Phosphoenolpyruvate + CO2 (R00345, EC 4.1.1.31). Catalysed by phosphoenolpyruvate carboxylase: ppc (LU699_07170).
(4) Oxaloacetate => (S)-Malate. (S)-Malate + NAD+ <=> Oxaloacetate + NADH + H+ (R00342, EC 1.1.1.37). Catalysed by malate dehydrogenase: LU699_03590.
(5) (S)-Malate <=> Fumarate. (S)-Malate <=> Fumarate + H2O (R01082, EC 4.2.1.2). Catalysed by fumarate hydratase, class I: LU699_16180; fumarate hydratase, class II: LU699_00940.
(6) Fumarate <=> Succinate. Quinone + Succinate <=> Hydroquinone + Fumarate (R02164, EC 1.3.5.1). Catalysed by succinate dehydrogenase flavoprotein subunit: sdhA (LU699_16295); succinate dehydrogenase iron-sulfur subunit: LU699_16300; succinate dehydrogenase cytochrome b subunit: sdhC (LU699_16285); succinate dehydrogenase membrane anchor subunit: sdhD (LU699_16290).
(7) Succinate => Succinyl-CoA. ATP + Succinate + CoA <=> ADP + Orthophosphate + Succinyl-CoA (R00405, EC 6.2.1.5). Catalysed by succinyl-CoA synthetase alpha subunit: sucD (LU699_04640); succinyl-CoA synthetase beta subunit: sucC (LU699_04645).
(8) Succinyl-CoA => 2-Oxoglutarate. Reaction R01197. No gene is listed for this step.
(9) 2-Oxoglutarate => Isocitrate. Isocitrate + NADP+ <=> 2-Oxoglutarate + CO2 + NADPH + H+ (R00267, EC 1.1.1.42). Catalysed by isocitrate dehydrogenase: LU699_09085.
(10) Isocitrate => cis-Aconitate. Isocitrate <=> cis-Aconitate + H2O (R01900, EC 4.2.1.3). Catalysed by aconitate hydratase 2 / 2-methylisocitrate dehydratase: acnB (LU699_17445); aconitate hydratase A / 2-methylisocitrate dehydratase: acnA (LU699_17400).
(11) cis-Aconitate => Citrate. Citrate <=> cis-Aconitate + H2O (R01325, EC 4.2.1.3). Catalysed by aconitate hydratase 2 / 2-methylisocitrate dehydratase: acnB; aconitate hydratase A / 2-methylisocitrate dehydratase: acnA.
(12) Citrate => (3S)-Citryl-CoA. Reaction R01322. No gene is listed for this step.
(13) (3S)-Citryl-CoA => Oxaloacetate + Acetyl-CoA. Reaction R00354. No gene is listed for this step.

## Further reactions
Acetyl-CoA => Malonyl-CoA. ATP + Acetyl-CoA + HCO3- <=> ADP + Orthophosphate + Malonyl-CoA (R00742, EC 6.4.1.2). Catalysed by acetyl-CoA carboxylase, biotin carboxylase subunit: accC (LU699_05130); acetyl-CoA carboxylase carboxyl transferase subunit alpha: LU699_02045; acetyl-CoA carboxylase carboxyl transferase subunit beta: accD (LU699_14505); acetyl-CoA carboxylase biotin carboxyl carrier protein: accB (LU699_05125).
Acetoacetyl-CoA => Acetyl-CoA. 2 Acetyl-CoA <=> CoA + Acetoacetyl-CoA (R00238, EC 2.3.1.9). Catalysed by acetyl-CoA C-acetyltransferase: LU699_07800, LU699_16510.
10-Formyltetrahydrofolate => 5,10-Methenyltetrahydrofolate. 5,10-Methenyltetrahydrofolate + H2O <=> 10-Formyltetrahydrofolate + H+ (R01655, EC 3.5.4.9). Catalysed by methylenetetrahydrofolate dehydrogenase (NADP+) / methenyltetrahydrofolate cyclohydrolase: folD (LU699_00180).
5,10-Methenyltetrahydrofolate => 5,10-Methylenetetrahydrofolate. 5,10-Methylenetetrahydrofolate + NADP+ <=> 5,10-Methenyltetrahydrofolate + NADPH (R01220, EC 1.5.1.5). Catalysed by methylenetetrahydrofolate dehydrogenase (NADP+) / methenyltetrahydrofolate cyclohydrolase: folD.
5,10-Methylenetetrahydrofolate => 5-Methyltetrahydrofolate. 5-Methyltetrahydrofolate + NAD+ <=> 5,10-Methylenetetrahydrofolate + NADH + H+ (R07168, EC 1.5.1.54). Catalysed by methylenetetrahydrofolate reductase (NADH): metF (LU699_13280).
Acetate => Acetyl-CoA. ATP + Acetate + CoA <=> AMP + Diphosphate + Acetyl-CoA (R00235, EC 6.2.1.1). Catalysed by acetyl-CoA synthetase: acs (LU699_10750).

## Modules complete in this genome
Phosphate acetyltransferase-acetate kinase pathway, acetyl-CoA => acetate (M00579)
